Valine, leucine, and isoleucine metabolism in Cutibacterium acnes PA 12 1 L1
Subsystem of AGORA2 Cutibacterium acnes PA 12 1 L1, a genome-scale metabolic model of Cutibacterium acnes PA 12 1 L1, version 2.01. It holds 26 reactions and 18 genes.

reaction | equation | compartment | EC | gene rule | PMID
(R)-2,3-Dihydroxy-3-methylpentanoate:NADP+ oxidoreductase | (R)-2,3-Dihydroxy-3-methylpentanoate + NADP+ ⇌ (R)-3-Hydroxy-3-methyl-2-oxopentanoate + H+ + NADPH | cytosol | 1.1.1.86 | Cutibacterium_acnes_PA_12_1_L1__.RAST.CDS.1432 | -
(S)-2-Aceto-2-hydroxybutanoate isomerase | (S)-2-Aceto-2-hydroxybutanoate ⇌ (R)-3-Hydroxy-3-methyl-2-oxopentanoate | cytosol | 1.1.1.86, 5.4.99.3 | Cutibacterium_acnes_PA_12_1_L1__.RAST.CDS.1432 | -
3-methylbutanoyl-CoA:enzyme N6-(dihydrolipoyl)lysine | dihydrolipoamide + Isovaleryl-CoA ⇌ S-(2-Methylbutanoyl)-dihydrolipoamide + CoA | cytosol | 2.3.1.168 | Cutibacterium_acnes_PA_12_1_L1__.RAST.CDS.739 or Cutibacterium_acnes_PA_12_1_L1__.RAST.CDS.2133 | -
(S)-2-methylbutanoyl-CoA:enzyme N6-(dihydrolipoyl)lysine S-(2-methylbutanoyl)transferase | 2-methylbutanoyl-CoA(4-) + dihydrolipoamide ⇌ S-(2-Methylbutanoyl)-dihydrolipoamide + CoA | cytosol | 2.3.1.168 | Cutibacterium_acnes_PA_12_1_L1__.RAST.CDS.739 or Cutibacterium_acnes_PA_12_1_L1__.RAST.CDS.2133 | -
acyl-CoA dehydrogenase (Isobutiryl-CoA) | 2 isobutyryl-CoA(4-) + O2 → 2 2-Methylprop-2-enoyl-CoA + 2 H2O | cytosol | 1.3.8.1 | Cutibacterium_acnes_PA_12_1_L1__.RAST.CDS.2272 | -
2-methylpropanoyl-coa[c]:enzyme N6-(dihydrolipoyl)lysine | dihydrolipoamide + isobutyryl-CoA(4-) ⇌ S-(2-Methylpropanoyl)-dihydrolipoamide + CoA | cytosol | 2.3.1.168 | Cutibacterium_acnes_PA_12_1_L1__.RAST.CDS.739 or Cutibacterium_acnes_PA_12_1_L1__.RAST.CDS.2133 | -
Isoleucine Transaminase | 2-Oxoglutarate + L-isoleucine ⇌ 3-methyl-2-oxopentanoate + L-glutamate | cytosol | 2.6.1.42 | Cutibacterium_acnes_PA_12_1_L1__.RAST.CDS.1428 | -
2-oxoisovalerate dehydrogenase (acylating; 3-methyl-2-oxopentanoate) | 3-methyl-2-oxopentanoate + CoA + NAD+ → 2-methylbutanoyl-CoA(4-) + CO2 + NADH | cytosol | 1.2.1.25 | - | -
(S)-2-methylbutanoyl-CoA:oxygen 2,3-oxidoreductase | 2 2-methylbutanoyl-CoA(4-) + O2 → 2 2-methylcrotonoyl-CoA(4-) + 2 H2O | cytosol | 1.3.8.1 | Cutibacterium_acnes_PA_12_1_L1__.RAST.CDS.2272 | -
Leucine Transaminase | 2-Oxoglutarate + L-leucine ⇌ 4-methyl-2-oxopentanoate + L-glutamate | cytosol | 2.6.1.42, 2.6.1.6, 2.6.1.67 | Cutibacterium_acnes_PA_12_1_L1__.RAST.CDS.1428 | -
Valine Transaminase | 2-Oxoglutarate + L-valine ⇌ 3-methyl-2-oxobutanoate + L-glutamate | cytosol | 2.6.1.42, 2.6.1.6 | Cutibacterium_acnes_PA_12_1_L1__.RAST.CDS.1428 | -
3-methyl-2-oxobutanoate synthase | 3-Carboxy-3-hydroxy-4-methylpentanoate + CoA + H+ ⇌ 3-methyl-2-oxobutanoate + Acetyl-CoA + H2O | cytosol | 2.3.3.13, 4.1.3.12 | Cutibacterium_acnes_PA_12_1_L1__.RAST.CDS.977 | -
3-isopropylmalate dehydrogenase (EC 1.1.1.85) | 3-Carboxy-2-hydroxy-4-methylpentanoate + NAD+ ⇌ 3-Carboxy-4-methyl-2-oxopentanoate + H+ + NADH | cytosol | 1.1.1.85 | Cutibacterium_acnes_PA_12_1_L1__.RAST.CDS.1430 or Cutibacterium_acnes_PA_12_1_L1__.RAST.CDS.1429 | -
3-isopropylmalate dehydratase | 3-Carboxy-2-hydroxy-4-methylpentanoate ⇌ 2-Isopropylmaleate + H2O | cytosol | 4.2.1.33 | Cutibacterium_acnes_PA_12_1_L1__.RAST.CDS.1421 or (Cutibacterium_acnes_PA_12_1_L1__.RAST.CDS.1423 or Cutibacterium_acnes_PA_12_1_L1__.RAST.CDS.1422) or ((Cutibacterium_acnes_PA_12_1_L1__.RAST.CDS.1423 or Cutibacterium_acnes_PA_12_1_L1__.RAST.CDS.1422) and Cutibacterium_acnes_PA_12_1_L1__.RAST.CDS.1421) | -
2-isopropylmalate hydratase | 2-Isopropylmaleate + H2O ⇌ 3-Carboxy-3-hydroxy-4-methylpentanoate | cytosol | 4.2.1.33 | Cutibacterium_acnes_PA_12_1_L1__.RAST.CDS.1421 or (Cutibacterium_acnes_PA_12_1_L1__.RAST.CDS.1422 or Cutibacterium_acnes_PA_12_1_L1__.RAST.CDS.1423) or ((Cutibacterium_acnes_PA_12_1_L1__.RAST.CDS.1422 or Cutibacterium_acnes_PA_12_1_L1__.RAST.CDS.1423) and Cutibacterium_acnes_PA_12_1_L1__.RAST.CDS.1421) | -
ketol-acid reductoisomerase (2,3-dihydroxy-3-methylbutanoate) | (R)-2,3-Dihydroxy-3-methylbutanoate + NADP+ ⇌ (S)-2-Acetolactate + H+ + NADPH | cytosol | 1.1.1.86 | Cutibacterium_acnes_PA_12_1_L1__.RAST.CDS.1432 | -
2-Acetolactate pyruvate-lyase (carboxylating) | (S)-2-Acetolactate + Thiamine diphosphate ⇌ Hydroxy ethyl Thiamin diphosphate + Pyruvate | cytosol | 2.2.1.6 | Cutibacterium_acnes_PA_12_1_L1__.RAST.CDS.1433 and Cutibacterium_acnes_PA_12_1_L1__.RAST.CDS.1434 | -
(S)-2-Aceto-2-hydroxybutanoate pyruvate-lyase (carboxylating) | 2-Oxobutanoate + Hydroxy ethyl Thiamin diphosphate ⇌ (S)-2-Aceto-2-hydroxybutanoate + Thiamine diphosphate | cytosol | 2.2.1.6 | Cutibacterium_acnes_PA_12_1_L1__.RAST.CDS.1433 and Cutibacterium_acnes_PA_12_1_L1__.RAST.CDS.1434 | -
pyruvatethiamin diphosphate acetaldehydetransferase | H+ + Pyruvate + Thiamine diphosphate → CO2 + Hydroxy ethyl Thiamin diphosphate | cytosol | 2.2.1.6 | (Cutibacterium_acnes_PA_12_1_L1__.RAST.CDS.1433 and Cutibacterium_acnes_PA_12_1_L1__.RAST.CDS.1434) or Cutibacterium_acnes_PA_12_1_L1__.RAST.CDS.1027 or (Cutibacterium_acnes_PA_12_1_L1__.RAST.CDS.2134 and Cutibacterium_acnes_PA_12_1_L1__.RAST.CDS.2135) | -
Lipoamide synthase | S-Acetyldihydrolipoamide + Thiamine diphosphate → Hydroxy ethyl Thiamin diphosphate + lipoamide | cytosol | 1.2.4.1 | Cutibacterium_acnes_PA_12_1_L1__.RAST.CDS.1027 or (Cutibacterium_acnes_PA_12_1_L1__.RAST.CDS.2135 and Cutibacterium_acnes_PA_12_1_L1__.RAST.CDS.2134) | -
(S)-2-Acetolactate isomerase | (S)-2-Acetolactate ⇌ 2-Oxo-3-hydroxyisovalerate | cytosol | 5.4.99.3, 1.1.1.86 | Cutibacterium_acnes_PA_12_1_L1__.RAST.CDS.1432 | -
ketol-acid reductoisomerase (2,3-dihydroxy-3-methylbutanoate) | (R)-2,3-Dihydroxy-3-methylbutanoate + NADP+ ⇌ 2-Oxo-3-hydroxyisovalerate + H+ + NADPH | cytosol | 1.1.1.86 | Cutibacterium_acnes_PA_12_1_L1__.RAST.CDS.1432 | -
Methylmalonyl Coenzyme A Decarboxylase | H+ + (S)-methylmalonyl-CoA(5-) → CO2 + Propanoyl-CoA | cytosol | 4.1.1.9 | - | -
methylmalonate-semialdehyde dehydrogenase | 2-methyl-3-oxopropanoate + CoA + NAD+ → CO2 + NADH + Propanoyl-CoA | cytosol | 1.2.1.27 | Cutibacterium_acnes_PA_12_1_L1__.RAST.CDS.481 | -
methylmalonate-semialdehyde dehydrogenase (propanol) | CoA + NAD+ + Propanal → H+ + NADH + Propanoyl-CoA | cytosol | 1.2.1.27 | Cutibacterium_acnes_PA_12_1_L1__.RAST.CDS.1789 | -
methylmalonate-semialdehyde dehydrogenase (malonic semialdehyde) | CoA + 3-oxopropanoate + NAD+ → Acetyl-CoA + CO2 + NADH | cytosol | 1.2.1.27 | Cutibacterium_acnes_PA_12_1_L1__.RAST.CDS.481 | -